Mismatch repair - Sulfurovum sp. NBC37-1
KEGG pathway sun03430
Organism: Sulfurovum sp. NBC37-1 (Prokaryotes > Bacteria > Campylobacterota > Sulfurovum)
Derived from the reference map by orthology, which does not show that the pathway is active here.
Class: Genetic Information Processing > Replication and repair

DNA mismatch repair (MMR) is a highly conserved biological pathway that plays a key role in maintaining genomic stability. MMR corrects DNA mismatches generated during DNA replication, thereby preventing mutations from becoming permanent in dividing cells. MMR also suppresses homologous recombination and was recently shown to play a role in DNA damage signaling. Defects in MMR are associated with genome-wide instability, predisposition to certain types of cancer including HNPCC, resistance to certain chemotherapeutic agents, and abnormalities in meiosis and sterility in mammalian systems. The Escherichia coli MMR pathway has been extensively studied and is well characterized. In E. coli, the mismatch-activated MutS-MutL-ATP complex licenses MutH to incise the nearest unmethylated GATC sequence. UvrD and an exonuclease generate a gap. This gap is filled by pol III and DNA ligase. The GATC sites are then methylated by Dam. Several human MMR proteins have been identified based on their homology to E. coli MMR proteins. These include human homologs of MutS and MutL. Although E. coli MutS and MutL proteins are homodimers, human MutS and MutL homologs are heterodimers. The role of hemimethylated dGATC sites as a signal for strand discrimination is not conserved from E. coli to human. Human MMR is presumed to be nick-directed in vivo, and is thought to discriminate daughter and template strands using a strand-specific nick.

Genes
- ligA (SUN_0461): DNA ligase, NAD-dependent [K01972; EC 6.5.1.2]
- dnaE (SUN_0567): DNA polymerase III, alpha subunit [K02337; EC 2.7.7.7]
- dnaN (SUN_0002): DNA polymerase III, beta subunit [K02338; EC 2.7.7.7]
- SUN_0430: conserved hypothetical protein [K02340; EC 2.7.7.7]
- SUN_0458: DNA polymerase III, delta' subunit [K02341; EC 2.7.7.7]
- dnaQ (SUN_1149): DNA polymerase III, epsilon subunit [K02342; EC 2.7.7.7]
- SUN_2154: DNA polymerase III, epsilon subunit [K02342; EC 2.7.7.7]
- dnaX (SUN_2046): DNA polymerase III, gamma/tau subunits [K02343; EC 2.7.7.7]
- ssb (SUN_0427): single-strand DNA-binding protein [K03111]
- xseA (SUN_1966): exodeoxyribonuclease VII, large subunit [K03601; EC 3.1.11.6]
- xseB (SUN_1789): exodeoxyribonuclease VII, small subunit [K03602; EC 3.1.11.6]
- SUN_0384: ATP-dependent DNA helicase, UvrD/REP family [K03657; EC 5.6.2.4]
- SUN_1187: ATP-dependent DNA helicase, UvrD/REP family [K03657; EC 5.6.2.4]
- SUN_0416: DNA mismatch repair protein MutS2 [K07456]
- recJ (SUN_0004): single-stranded-DNA-specific exonuclease [K07462; EC 3.1.-.-]
- SUN_1076: exonuclease [K10857; EC 3.1.11.-]
- SUN_1599: exonuclease [K10857; EC 3.1.11.-]
